UDP-N-acetyl-alpha-D-glucosamine biosynthesis in Rhizobacter terrae

Class: Nucleotide-sugar biosynthesis. Proteins placed by automatic annotation (unreviewed entries).

Sub-pathway: UDP-N-acetyl-alpha-D-glucosamine from N-acetyl-alpha-D-glucosamine 1-phosphate
Step 1 of 1: UDP-N-acetylglucosamine diphosphorylase (EC 2.7.7.23); glucosamine-1-phosphate N-acetyltransferase (EC 2.3.1.157). Genes: glmU (DZC73_06365, A0A3N7HWB7)
  N-acetyl-alpha-D-glucosamine 1-phosphate + UTP + H(+) = UDP-N-acetyl-alpha-D-glucosamine + diphosphate [RHEA:13509]
  alpha-D-glucosamine 1-phosphate + acetyl-CoA = N-acetyl-alpha-D-glucosamine 1-phosphate + CoA + H(+) [RHEA:13725]
